Pathway: Exopolysaccharide biosynthesis - Endozoicomonas montiporae
KEGG pathway emp00543
Organism: Endozoicomonas montiporae (Prokaryotes > Bacteria > other Gammaproteobacteria > Endozoicomonas)
Projected from a reference pathway through KEGG orthologs, so not all of it need apply to this organism.
Class: Metabolism > Glycan biosynthesis and metabolism

[Genes]
* cysE (EZMO1_1882): serine O-acetyltransferase [K00640; EC 2.3.1.30]
